Organism: Vaccinium macrocarpon
Source: MapMan bin assignment (PLAZA 5.0)

Alpha chain (4):
vmacro01151, vmacro01616, vmacro16221, vmacro16224

Beta chain (1):
vmacro15181

MapMan bin: Lipid metabolism > fatty acid biosynthesis > citrate shuttle > ATP-dependent citrate lyase heterodimer
Identifier: 5.1.1.2
Parent bin: Lipid metabolism > fatty acid biosynthesis > citrate shuttle
Child terms with annotated genes: Lipid metabolism > fatty acid biosynthesis > citrate shuttle > ATP-dependent citrate lyase heterodimer > alpha chain (4); Lipid metabolism > fatty acid biosynthesis > citrate shuttle > ATP-dependent citrate lyase heterodimer > beta chain (1)
